Pathway: RNA polymerase - Peromyscus leucopus (white-footed mouse)
KEGG pathway pleu03020
Organism: Peromyscus leucopus (white-footed mouse) (Eukaryotes > Animals > Mammals > Rodents)
The steps and any description are KEGG's general ones. This genome's genes are matched to them by orthology.
Class: Genetic Information Processing > Transcription

[Genes]
* Polr1a (114685877): DNA-directed RNA polymerase I subunit RPA1 [K02999; EC 2.7.7.6]
* Polr1h (114682670): DNA-directed RNA polymerase I subunit RPA12 [K03000]
* Polr1b (114709517): DNA-directed RNA polymerase I subunit RPA2 [K03002; EC 2.7.7.6]
* Polr1f (114699398): DNA-directed RNA polymerase I subunit RPA43 [K03004]
* Polr1e (114710585): DNA-directed RNA polymerase I subunit RPA49 [K03005]
* Polr2a (114693182): DNA-directed RNA polymerase II subunit RPB1 [K03006; EC 2.7.7.6]
* Polr2l (114693846): DNA-directed RNA polymerases I, II, and III subunit RPABC5 [K03007]
* Polr2j (114710318): DNA-directed RNA polymerase II subunit RPB11-a [K03008]
* 114698800: DNA-directed RNA polymerases I, II, and III subunit RPABC4-like [K03009]
* Polr2k (114703637): DNA-directed RNA polymerases I, II, and III subunit RPABC4 [K03009]
* 114705048: DNA-directed RNA polymerases I, II, and III subunit RPABC4-like [K03009]
* 114706871: DNA-directed RNA polymerases I, II, and III subunit RPABC4-like [K03009]
* 114708131: DNA-directed RNA polymerases I, II, and III subunit RPABC4-like [K03009]
* Polr2b (114681027): DNA-directed RNA polymerase II subunit RPB2 [K03010; EC 2.7.7.6]
* Polr2c (114694494): DNA-directed RNA polymerase II subunit RPB3 [K03011]
* Polr2d (114691653): DNA-directed RNA polymerase II subunit RPB4 [K03012]
* Polr2e (114684122): DNA-directed RNA polymerases I, II, and III subunit RPABC1 [K03013]
* Polr2f (114694255): DNA-directed RNA polymerases I, II, and III subunit RPABC2 [K03014]
* Polr2g (114683640): DNA-directed RNA polymerase II subunit RPB7 [K03015]
* Polr2h (114683329): DNA-directed RNA polymerases I, II, and III subunit RPABC3 isoform X1 [K03016]
* Polr2i (114681654): DNA-directed RNA polymerase II subunit RPB9 isoform X1 [K03017]
* 114709615: DNA-directed RNA polymerase III subunit RPC1 [K03018; EC 2.7.7.6]
* Polr1d (114699130): DNA-directed RNA polymerases I and III subunit RPAC2 [K03020]
* Polr3b (114702999): DNA-directed RNA polymerase III subunit RPC2 [K03021; EC 2.7.7.6]
* 114688904: DNA-directed RNA polymerase III subunit RPC8 [K03022]
* Polr3h (114694307): DNA-directed RNA polymerase III subunit RPC8 isoform X1 [K03022]
* Polr3c (114680926): DNA-directed RNA polymerase III subunit RPC3 [K03023]
* Polr3gl (114680915): DNA-directed RNA polymerase III subunit RPC7-like isoform X1 [K03024]
* Polr3g (114697389): DNA-directed RNA polymerase III subunit RPC7 [K03024]
* Polr3f (114709428): DNA-directed RNA polymerase III subunit RPC6 [K03025]
* Polr3d (114698771): DNA-directed RNA polymerase III subunit RPC4 [K03026]
* Polr1c (114705304): DNA-directed RNA polymerases I and III subunit RPAC1 [K03027]
* Polr3e (114692182): DNA-directed RNA polymerase III subunit RPC5 isoform X2 [K14721]
* Polr2m (114690717): DNA-directed RNA polymerase II subunit GRINL1A [K21987]
* Crcp (114693666): DNA-directed RNA polymerase III subunit RPC9 [K25304]
* Polr1g (114709836): DNA-directed RNA polymerase I subunit RPA34 [K25436]
